One carbon pool by folate - Tardiphaga alba
KEGG pathway talz00670
Organism: Tardiphaga alba (Prokaryotes > Bacteria > Alphaproteobacteria > Tardiphaga)
Genes are placed on KEGG's reference pathway by orthology. The organism may not use every step.
Class: Metabolism > Metabolism of cofactors and vitamins

Methionine degradation (module M00035, partly present)
1) L-Methionine => S-Adenosyl-L-methionine. Orthophosphate + Diphosphate + S-Adenosyl-L-methionine <=> ATP + L-Methionine + H2O (R00177, EC 2.5.1.6). Catalysed by S-adenosylmethionine synthetase: RPMA_10165.
2) S-Adenosyl-L-methionine => S-Adenosyl-L-homocysteine. S-Adenosyl-L-methionine + DNA cytosine <=> S-Adenosyl-L-homocysteine + 5-Methylcytosine in DNA (R04858, EC 2.1.1.37). Catalysed by DNA (cytosine-5)-methyltransferase 1: RPMA_12640, RPMA_18965.
3) S-Adenosyl-L-homocysteine => L-Homocysteine. S-Adenosyl-L-homocysteine + H2O <=> Adenosine + L-Homocysteine (R00192, EC 3.13.2.1). Catalysed by adenosylhomocysteinase: RPMA_10170.
4) L-Serine + L-Homocysteine => L-Cystathionine. Reaction R01290. No gene is listed for this step.

Further reactions
* Tetrahydrofolate <=> 5,10-Methylenetetrahydrofolate. 5,10-Methylenetetrahydrofolate + Glycine + H2O <=> Tetrahydrofolate + L-Serine (R00945, EC 2.1.2.1). Catalysed by glycine hydroxymethyltransferase: RPMA_16660.
* Tetrahydrofolate <=> 5,10-Methylenetetrahydrofolate. [Protein]-S8-aminomethyldihydrolipoyllysine + Tetrahydrofolate <=> Dihydrolipoylprotein + 5,10-Methylenetetrahydrofolate + Ammonia (R04125, EC 2.1.2.10). Catalysed by glycine cleavage system T protein (aminomethyltransferase): gcvT (RPMA_19985).
* 5,10-Methylenetetrahydrofolate <=> Dihydrofolate. dUMP + 5,10-Methylenetetrahydrofolate <=> Dihydrofolate + dTMP (R02101, EC 2.1.1.45). Catalysed by thymidylate synthase: RPMA_09350.
* Dihydrofolate <=> Tetrahydrofolate. Tetrahydrofolate + NAD+ <=> Dihydrofolate + NADH + H+ (R00936, EC 1.5.1.3). Catalysed by dihydrofolate reductase: RPMA_09355.
* Dihydrofolate <=> Tetrahydrofolate. Tetrahydrofolate + NADP+ <=> Dihydrofolate + NADPH + H+ (R00939, EC 1.5.1.3). Catalysed by dihydrofolate reductase: RPMA_09355.
* 5,10-Methylenetetrahydrofolate => 5-Methyltetrahydrofolate. 5-Methyltetrahydrofolate + NAD+ <=> 5,10-Methylenetetrahydrofolate + NADH + H+ (R07168, EC 1.5.1.54). Catalysed by methylenetetrahydrofolate reductase (NADH): metF (RPMA_23470).
* 5,10-Methenyltetrahydrofolate => Folinic acid. Folinic acid <=> 5,10-Methenyltetrahydrofolate + H2O (R02300, EC 2.1.2.10). Catalysed by glycine cleavage system T protein (aminomethyltransferase): gcvT.
* Folinic acid => 5,10-Methenyltetrahydrofolate. ATP + Folinic acid + H+ <=> ADP + Orthophosphate + 5,10-Methenyltetrahydrofolate (R02301, EC 6.3.3.2). Catalysed by 5-formyltetrahydrofolate cyclo-ligase: RPMA_22920.
* 5,10-Methenyltetrahydrofolate => Tetrahydrofolate. 5'-Phosphoribosylglycinamide + 5,10-Methenyltetrahydrofolate + H2O <=> 5'-Phosphoribosyl-N-formylglycinamide + Tetrahydrofolate (R04326, EC 2.1.2.2). Catalysed by phosphoribosylglycinamide formyltransferase 1: RPMA_13460.
* 10-Formyltetrahydrofolate => Tetrahydrofolate. 10-Formyltetrahydrofolate + H2O <=> Formate + Tetrahydrofolate (R00944, EC 3.5.1.10). Catalysed by formyltetrahydrofolate deformylase: purU (RPMA_10110).
* 10-Formyltetrahydrofolate <=> Tetrahydrofolate. 10-Formyltetrahydrofolate + 5'-Phosphoribosylglycinamide <=> Tetrahydrofolate + 5'-Phosphoribosyl-N-formylglycinamide (R04325, EC 2.1.2.2). Catalysed by phosphoribosylglycinamide formyltransferase 1: RPMA_13460.
* 10-Formyltetrahydrofolate <=> Tetrahydrofolate. 10-Formyltetrahydrofolate + 1-(5'-Phosphoribosyl)-5-amino-4-imidazolecarboxamide <=> Tetrahydrofolate + 1-(5'-Phosphoribosyl)-5-formamido-4-imidazolecarboxamide (R04560, EC 2.1.2.3). Catalysed by phosphoribosylaminoimidazolecarboxamide formyltransferase / IMP cyclohydrolase: purH (RPMA_00710).
* Folate => Tetrahydrofolate. Tetrahydrofolate + 2 NAD+ <=> Folate + 2 NADH + 2 H+ (R00937, EC 1.5.1.3). Catalysed by dihydrofolate reductase: RPMA_09355.
* Folate => Tetrahydrofolate. Tetrahydrofolate + 2 NADP+ <=> Folate + 2 NADPH + 2 H+ (R00940, EC 1.5.1.3). Catalysed by dihydrofolate reductase: RPMA_09355.
* Folate <=> Dihydrofolate. Dihydrofolate + NAD+ <=> Folate + NADH + H+ (R02235, EC 1.5.1.3). Catalysed by dihydrofolate reductase: RPMA_09355.
* Folate <=> Dihydrofolate. Dihydrofolate + NADP+ <=> Folate + NADPH + H+ (R02236, EC 1.5.1.3). Catalysed by dihydrofolate reductase: RPMA_09355.

Other genes on the map
* RPMA_00565: dihydrolipoyl dehydrogenase [K00382; EC 1.8.1.4]
* lpdA (RPMA_15875): dihydrolipoyl dehydrogenase [K00382; EC 1.8.1.4]
* gcvH (RPMA_19990): glycine cleavage system protein GcvH [K02437]

Modules complete in this genome
* Tetrahydrofolate biosynthesis, GTP => THF (M00126)
